# A6JZU2
Organism: Rattus norvegicus (translated from human by orthology)
Identifier: A6JZU2

Regulation collected from pathway and interaction resources:
- A0A0G2JSI8 regulates transcription of A6JZU2 [HTRIdb; PMID 20610535]
- Binding partners, no direction known: Arl3 [BioGRID, HINT, HPRD, Lit-BM-17; PMID 11847227, 16472755, 18588884]; Ostf1 [HINT, HuRI; PMID 33961781]